MapMan bin: Cytoskeleton organisation > microfilament network > actin polymerisation > Arp2/3 actin polymerization initiation complex > component Arp3
Species: Gossypium hirsutum
Database: MapMan bin assignment (PLAZA 5.0)
Identifier: 20.2.2.1.2
Parent bin: Cytoskeleton organisation > microfilament network > actin polymerisation > Arp2/3 actin polymerization initiation complex

Genes assigned to this bin (6):
- Gohir.D12G150700
- Gohir.D01G152900
- Gohir.D02G155901
- Gohir.A01G157600
- Gohir.A03G131900
- Gohir.A12G146100
